CTP biosynthesis via de novo pathway in Spelaeicoccus albus

Class: Pyrimidine metabolism. Proteins placed by automatic annotation (unreviewed entries).

Sub-pathway: UDP from UMP (UMPK route)
Step 1 of 1: UMP kinase (EC 2.7.4.22). Genes: pyrH (BJY26_002062, A0A7Z0D2Q0)
  UMP + ATP = UDP + ADP [RHEA:24400]

Sub-pathway: CTP from UDP
Step 2 of 2: CTP synthase (glutamine hydrolyzing) (EC 6.3.4.2). Genes: pyrG (BJY26_003386, A0A7Z0IJ15)
  UTP + L-glutamine + ATP + H2O = CTP + L-glutamate + ADP + phosphate + 2 H(+) [RHEA:26426]
  UTP + NH4(+) + ATP = CTP + ADP + phosphate + 2 H(+) [RHEA:16597]
  L-glutamine + H2O = L-glutamate + NH4(+) [RHEA:15889]
